# Homologous recombination - Desulfofarcimen acetoxidans
KEGG pathway dae03440
Organism: Desulfofarcimen acetoxidans (Prokaryotes > Bacteria > Clostridia > Desulfofarcimen)
Genes are placed on KEGG's reference pathway by orthology. The organism may not use every step.
Class: Genetic Information Processing > Replication and repair

Homologous recombination (HR) is essential for the accurate repair of DNA double-strand breaks (DSBs), potentially lethal lesions. HR takes place in the late S-G2 phase of the cell cycle and involves the generation of a single-stranded region of DNA, followed by strand invasion, formation of a Holliday junction, DNA synthesis using the intact strand as a template, branch migration and resolution. It is investigated that RecA/Rad51 family proteins play a central role. The breast cancer susceptibility protein Brca2 and the RecQ helicase BLM (Bloom syndrome mutated) are tumor suppressors that maintain genome integrity, at least in part, through HR.

Genes:
- Dtox_2289: single-stranded-DNA-specific exonuclease RecJ [K07462; EC 3.1.-.-]
- Dtox_4354: single-strand binding protein [K03111]
- Dtox_0004: DNA replication and repair protein RecF [K03629]
- Dtox_3062: DNA repair protein RecO [K03584]
- Dtox_0094: recombination protein RecR [K06187]
- Dtox_3103: recA protein [K03553]
- Dtox_2415: DNA polymerase I [K02335; EC 2.7.7.7]
- Dtox_1110: Holliday junction DNA helicase RuvA [K03550]
- Dtox_1111: Holliday junction DNA helicase RuvB [K03551; EC 5.6.2.4]
- Dtox_1109: crossover junction endodeoxyribonuclease RuvC [K01159; EC 3.1.21.10]
- Dtox_1164: ATP-dependent DNA helicase RecG [K03655; EC 5.6.2.4]
- Dtox_1459: putative transcriptional regulator [K03655; EC 5.6.2.4]
- Dtox_0809: DNA polymerase III, alpha subunit [K02337; EC 2.7.7.7]
- Dtox_0002: DNA polymerase III, beta subunit [K02338; EC 2.7.7.7]
- Dtox_0092: DNA polymerase III, subunits gamma and tau [K02343; EC 2.7.7.7]
- Dtox_3265: DNA polymerase III, delta subunit [K02340; EC 2.7.7.7]
- Dtox_0101: DNA polymerase III, delta prime subunit [K02341; EC 2.7.7.7]
- Dtox_2315: primosomal protein N' [K04066; EC 5.6.2.4]
